Glycerolipid metabolism - Bosea vaviloviae
KEGG pathway bvv00561
Organism: Bosea vaviloviae (Prokaryotes > Bacteria > Alphaproteobacteria > Allobosea)
Derived from the reference map by orthology, which does not show that the pathway is active here.
Class: Metabolism > Lipid metabolism

Reactions
- 1-Acyl-sn-glycerol 3-phosphate => Phosphatidate. Phosphatidate + CoA <=> 1-Acyl-sn-glycerol 3-phosphate + Acyl-CoA (R02241, EC 2.3.1.51). Catalysed by 1-acyl-sn-glycerol-3-phosphate acyltransferase: BHK69_02085.
- Glycerol => sn-Glycerol 3-phosphate. ATP + Glycerol <=> ADP + sn-Glycerol 3-phosphate (R00847, EC 2.7.1.30). Catalysed by glycerol kinase: BHK69_21845.
- Acyl phosphate + sn-Glycerol 3-phosphate => 1-Acyl-sn-glycerol 3-phosphate. Acyl phosphate + sn-Glycerol 3-phosphate <=> 1-Acyl-sn-glycerol 3-phosphate + Orthophosphate (R12241, EC 2.3.1.275). Catalysed by acyl phosphate:glycerol-3-phosphate acyltransferase: BHK69_17975.
- 1,2-Diacyl-sn-glycerol => 1,2-Diacyl-3-alpha-D-glucosyl-sn-glycerol. UDP-glucose + 1,2-Diacyl-sn-glycerol <=> UDP + 1,2-Diacyl-3-alpha-D-glucosyl-sn-glycerol (R10850, EC 2.4.1.337). Catalysed by 1,2-diacylglycerol 3-alpha-glucosyltransferase/glucuronosyltransferase: BHK69_24510.
- Glycerol <=> Glycerone. Glycerol + NAD+ <=> Glycerone + NADH + H+ (R01034, EC 1.1.1.6). Catalysed by glycerol dehydrogenase: BHK69_30500, BHK69_07190.
- Glycerone => Glycerone phosphate. Phosphoenolpyruvate + Glycerone <=> Pyruvate + Glycerone phosphate (R01012, EC 2.7.1.121). Catalysed by phosphoenolpyruvate---glycerone phosphotransferase subunit DhaK: BHK69_14335; phosphoenolpyruvate---glycerone phosphotransferase subunit DhaL: BHK69_14310; phosphoenolpyruvate---glycerone phosphotransferase subunit DhaM: BHK69_14315.
- D-Glyceraldehyde <=> D-Glycerate. D-Glyceraldehyde + NAD+ + H2O <=> D-Glycerate + NADH + H+ (R01752, EC 1.2.1.3). Catalysed by aldehyde dehydrogenase (NAD+): BHK69_17520, BHK69_06785, BHK69_16435, BHK69_22725.
- D-Glycerate => 2-Phospho-D-glycerate. D-Glycerate + ATP <=> 2-Phospho-D-glycerate + ADP (R08572, EC 2.7.1.165). Catalysed by glycerate 2-kinase: BHK69_01305.
- Acyl-[acyl-carrier protein] => Acyl phosphate. Acyl-[acyl-carrier protein] + Orthophosphate <=> Acyl phosphate + Acyl-carrier protein (R12240, EC 2.3.1.274). Catalysed by phosphate acyltransferase: BHK69_16990.
